Peroxisome - Pseudomonas cimarronensis MAC6
KEGG pathway pcim04146
Organism: Pseudomonas cimarronensis MAC6 (Prokaryotes > Bacteria > other Gammaproteobacteria > Pseudomonadales)
Projected from a reference pathway through KEGG orthologs, so not all of it need apply to this organism.
Only part of this genome's gene assignments is listed here.
Class: Cellular Processes > Transport and catabolism

[Genes]
  icd (ACOCLD_13020): isocitrate dehydrogenase [K00031; EC 1.1.1.42]
  fadD2 (ACOCLD_08525): long-chain-fatty-acid---CoA ligase [K01897; EC 6.2.1.3]
  fadD1 (ACOCLD_08530): long-chain-fatty-acid---CoA ligase [K01897; EC 6.2.1.3]
  ACOCLD_06965: superoxide dismutase [K04564; EC 1.15.1.1]
